Protoporphyrin-IX biosynthesis in Talaromyces islandicus

Class: Porphyrin-containing compound metabolism. Proteins placed by automatic annotation (unreviewed entries).

Sub-pathway: 5-aminolevulinate from glycine
Step 1 of 1: 5-aminolevulinate synthase (EC 2.3.1.37). Genes: PISL3812_05630 (A0A0U1LZ43)
  succinyl-CoA + glycine + H(+) = 5-aminolevulinate + CO2 + CoA [RHEA:12921]

Sub-pathway: coproporphyrinogen-III from 5-aminolevulinate
Step 1 of 4: porphobilinogen synthase (EC 4.2.1.24). Genes: PISL3812_02626 (A0A0U1LQT2)
  2 5-aminolevulinate = porphobilinogen + 2 H2O + H(+) [RHEA:24064]
Step 2 of 4: hydroxymethylbilane synthase (EC 2.5.1.61). Genes: PISL3812_01577 (A0A0U1LMI0)
  4 porphobilinogen + H2O = hydroxymethylbilane + 4 NH4(+) [RHEA:13185]
Step 4 of 4: uroporphyrinogen decarboxylase (EC 4.1.1.37). Genes: PISL3812_07418 (A0A0U1M4B1)
  uroporphyrinogen III + 4 H(+) = coproporphyrinogen III + 4 CO2 [RHEA:19865]
  uroporphyrinogen I + 4 H(+) = coproporphyrinogen I + 4 CO2 [RHEA:31239]

Sub-pathway: protoporphyrin-IX from protoporphyrinogen-IX
Step 1 of 1: protoporphyrinogen oxidase (EC 1.3.3.4). Genes: PISL3812_07793 (A0A0U1M555)
  protoporphyrinogen IX + 3 O2 = protoporphyrin IX + 3 H2O2 [RHEA:25576]

Not placed at a step:
Other members. Genes: PISL3812_00566 (A0A0U1LJS8), PISL3812_04820 (A0A0U1LWN8)
